Isoleucine, leucine, valine biosynthesis in Desulforamulus ruminis DSM 2154

Genome GCF_000215085.1 (Clostridia); 10 of 11 orthologous groups present.

- IlvA, Threonine deaminase (COG1171; EC 4.3.1.19): DESRU_RS00855 (WP_238446334.1, 416 aa)
  L-threonine = 2-oxobutanoate + NH4(+)
- IlvB, Acetolactate synthase large subunit (COG0028; EC 2.2.1.6): DESRU_RS01860 (WP_013840429.1, 553 aa), DESRU_RS01875 (WP_013840432.1, 553 aa), DESRU_RS02990 (WP_013840650.1, 580 aa), DESRU_RS10020 (WP_013841990.1, 536 aa), DESRU_RS19290 (WP_013843779.1, 579 aa)
  2 pyruvate + H(+) = (2S)-2-acetolactate + CO2
- IlvH, Acetolactate synthase small subunit (COG0440; EC 2.2.1.6): DESRU_RS01865 (WP_013840430.1, 170 aa), DESRU_RS03735 (WP_013840791.1, 171 aa)
  2 pyruvate + H(+) = (2S)-2-acetolactate + CO2
- IlvC, Ketol-acid reductoisomerase (COG0059; EC 1.1.1.86): DESRU_RS01870 (WP_013840431.1, 330 aa)
  (1) (2R)-2,3-dihydroxy-3-methylbutanoate + NADP(+) = (2S)-2-acetolactate + NADPH + H(+). (2) (2R,3R)-2,3-dihydroxy-3-methylpentanoate + NADP(+) = (S)-2-ethyl-2-hydroxy-3-oxobutanoate + NADPH + H(+)
- IlvD, Dihydroxyacid dehydratase (COG0129; EC 4.2.1.9): DESRU_RS01855 (WP_013840428.1, 552 aa), DESRU_RS12190 (WP_013842410.1, 553 aa), DESRU_RS14010 (WP_013842744.1, 553 aa)
  (2R)-2,3-dihydroxy-3-methylbutanoate = 3-methyl-2-oxobutanoate + H2O
- LeuA, Isopropylmalate synthase (COG0119; EC 2.3.3.13): DESRU_RS00330 (WP_013840144.1, 501 aa), DESRU_RS01880 (WP_013840433.1, 505 aa), DESRU_RS01900 (WP_013840437.1, 530 aa), DESRU_RS06675 (WP_013841352.1, 377 aa), DESRU_RS17390 (WP_013843393.1, 288 aa)
  3-methyl-2-oxobutanoate + acetyl-CoA + H2O = (2S)-2-isopropylmalate + CoA + H(+)
- LeuC, 3-isopropylmalate dehydratase large subunit (COG0065; EC 4.2.1.33): DESRU_RS01885 (WP_013840434.1, 420 aa), DESRU_RS06680 (WP_041275329.1, 428 aa)
  (2R,3S)-3-isopropylmalate = (2S)-2-isopropylmalate
- LeuD, 3-isopropylmalate dehydratase small subunit (COG0066; EC 4.2.1.33): DESRU_RS01890 (WP_013840435.1, 165 aa), DESRU_RS06685 (WP_013841354.1, 169 aa)
  (2R,3S)-3-isopropylmalate = (2S)-2-isopropylmalate
- IlvE, Branched-chain amino acid aminotransferase (COG0115; EC 2.6.1.42): DESRU_RS08430 (WP_013841684.1, 358 aa)
  L-leucine + 2-oxoglutarate = 4-methyl-2-oxopentanoate + L-glutamate
- AspB, Alanine aminotransferase (COG0436; EC 2.6.1.2): DESRU_RS09290 (WP_013841853.1, 373 aa), DESRU_RS09910 (WP_013841969.1, 388 aa), DESRU_RS11725 (WP_013842323.1, 397 aa), DESRU_RS11730 (WP_013842324.1, 392 aa), DESRU_RS14965 (WP_013842921.1, 394 aa), DESRU_RS18780 (WP_013843674.1, 390 aa)
  L-alanine + 2-oxoglutarate = pyruvate + L-glutamate
Not found in this genome: TyrB (COG1448)
